Pathway: O-Antigen nucleotide sugar biosynthesis - Streptomyces phaeolivaceus
KEGG pathway sphv00541
Organism: Streptomyces phaeolivaceus (Prokaryotes > Bacteria > Actinomycetota > Streptomyces)
Genes are placed on KEGG's reference pathway by orthology. The organism may not use every step.
Class: Metabolism > Glycan biosynthesis and metabolism

dTDP-L-Rha biosynthesis, Glc-1P => dTDP-L-Rha (module M00793, complete in this genome)
1. D-Glucose 1-phosphate => dTDP-glucose. dTTP + D-Glucose 1-phosphate <=> Diphosphate + dTDP-glucose (R02328, EC 2.7.7.24). Catalysed by glucose-1-phosphate thymidylyltransferase: rfbA (F9278_28170).
2. dTDP-glucose => dTDP-4-oxo-6-deoxy-D-glucose. dTDP-glucose <=> dTDP-4-oxo-6-deoxy-D-glucose + H2O (R06513, EC 4.2.1.46). Catalysed by dTDP-glucose 4,6-dehydratase: rfbB (F9278_28145).
3. dTDP-4-oxo-6-deoxy-D-glucose <=> dTDP-4-dehydro-beta-L-rhamnose (R06514, EC 5.1.3.13). Catalysed by dTDP-4-dehydrorhamnose 3,5-epimerase: rfbC (F9278_28135).
4. dTDP-4-dehydro-beta-L-rhamnose => dTDP-L-rhamnose. dTDP-L-rhamnose + NADP+ <=> dTDP-4-dehydro-beta-L-rhamnose + NADPH + H+ (R02777, EC 1.1.1.133). Catalysed by dTDP-4-dehydrorhamnose reductase: rfbD (F9278_28140).

Further reactions
- UDP-glucose => UDP-glucuronate. UDP-glucose + H2O + 2 NAD+ <=> UDP-glucuronate + 2 NADH + 2 H+ (R00286, EC 1.1.1.22). Catalysed by UDPglucose 6-dehydrogenase: F9278_00750, F9278_18710, F9278_34340.
- N-Acetyl-D-mannosamine 6-phosphate <=> N-Acetylneuraminate 9-phosphate. N-Acetylneuraminate 9-phosphate + Orthophosphate <=> N-Acetyl-D-mannosamine 6-phosphate + Phosphoenolpyruvate + H2O (R04435, EC 2.5.1.56). Catalysed by N-acetylneuraminate synthase: F9278_31615.
- UDP-N-acetyl-alpha-D-glucosamine => UDP-N-acetyl-2-amino-2-deoxy-D-glucuronate. UDP-N-acetyl-alpha-D-glucosamine + 2 NAD+ + H2O <=> UDP-N-acetyl-2-amino-2-deoxy-D-glucuronate + 2 NADH + 2 H+ (R00421, EC 1.1.1.136). Catalysed by UDP-N-acetyl-D-glucosamine dehydrogenase: F9278_31035.
- N-Acetyl-D-mannosamine => N-Acetylneuraminate. N-Acetylneuraminate + Orthophosphate <=> N-Acetyl-D-mannosamine + Phosphoenolpyruvate + H2O (R01804, EC 2.5.1.56). Catalysed by N-acetylneuraminate synthase: F9278_31615.
- D-Mannose 1-phosphate <=> GDP-mannose. GTP + D-Mannose 1-phosphate <=> Diphosphate + GDP-mannose (R00885, EC 2.7.7.13). Catalysed by mannose-1-phosphate guanylyltransferase: F9278_18590; mannose-1-phosphate guanylyltransferase / phosphomannomutase: F9278_06370.
- D-Glucose 1-phosphate <=> UDP-glucose. UTP + D-Glucose 1-phosphate <=> Diphosphate + UDP-glucose (R00289, EC 2.7.7.9). Catalysed by UTP--glucose-1-phosphate uridylyltransferase: F9278_01335, galU (F9278_19560).
- N-Acetyl-alpha-D-glucosamine 1-phosphate => UDP-N-acetyl-alpha-D-glucosamine. UTP + N-Acetyl-alpha-D-glucosamine 1-phosphate <=> Diphosphate + UDP-N-acetyl-alpha-D-glucosamine (R00416, EC 2.7.7.23). Catalysed by bifunctional UDP-N-acetylglucosamine pyrophosphorylase / glucosamine-1-phosphate N-acetyltransferase: glmU (F9278_19145).

Modules complete in this genome
- dTDP-L-Rha biosynthesis, Glc-1P => dTDP-L-Rha (M00793)
